Protein homeostasis > ubiquitin-proteasome system > membrane-associated protein degradation > ER-associated protein degradation (ERAD) > delivery to proteasome
Tripterygium wilfordii, MapMan bin assignment (PLAZA 5.0)

Identifier: 19.2.4.2.4
Parent bin: Protein homeostasis > ubiquitin-proteasome system > membrane-associated protein degradation > ER-associated protein degradation (ERAD)
Child terms with annotated genes: Protein homeostasis > ubiquitin-proteasome system > membrane-associated protein degradation > ER-associated protein degradation (ERAD) > delivery to proteasome > ubiquitin shuttling factor (RAD23) (5); Protein homeostasis > ubiquitin-proteasome system > membrane-associated protein degradation > ER-associated protein degradation (ERAD) > delivery to proteasome > ubiquitin shuttling factor (DDI1) (2); Protein homeostasis > ubiquitin-proteasome system > membrane-associated protein degradation > ER-associated protein degradation (ERAD) > delivery to proteasome > ubiquitin shuttling factor (DSK2) (4)

Protein homeostasis > ubiquitin-proteasome system > membrane-associated protein degradation > ER-associated protein degradation (ERAD) > delivery to proteasome > ubiquitin shuttling factor (RAD23) (5):
- TWI53G1625
- TWI74G1005
- TWI74G1388
- TWI75G1180
- TWI77G0519

Protein homeostasis > ubiquitin-proteasome system > membrane-associated protein degradation > ER-associated protein degradation (ERAD) > delivery to proteasome > ubiquitin shuttling factor (DDI1) (2):
- TWI38G1265
- TWI38G2408

Protein homeostasis > ubiquitin-proteasome system > membrane-associated protein degradation > ER-associated protein degradation (ERAD) > delivery to proteasome > ubiquitin shuttling factor (DSK2) (4):
TWI31G0016, TWI75G1468, TWI09G0167, TWI79G0496
